Reactions with no subsystem in Parvimonas micra ATCC 33270
Subsystem of AGORA2 Parvimonas micra ATCC 33270, a genome-scale metabolic model of Parvimonas micra ATCC 33270, version 2.01. It holds 1 reaction.

1. biomass525
   0.0078094 acyl carrier protein + 0.092476 Peptidoglycan polymer (n subunits) + 0.50006 L-alanine + 0.0078094 S-Adenosyl-L-methionine + 0.28827 L-arginine + 0.23468 L-asparagine + 0.23468 L-aspartate + 40.1701 ATP + 0.0078094 calcium(2+) + 0.0078094 Chloride + 0.0078094 CoA + 0.0078094 Co2+ + 0.12988 CTP + 0.0078094 Cu2+ + 0.08898 L-cysteine + 0.011747 dATP + 0.011747 dCTP + 0.011747 dGTP + DNA replication + 0.011747 dTTP + 0.0078094 FAD + 0.0078094 Fe2+ + 0.0078094 Fe3+ + 0.25601 L-glutamine + 0.25601 L-glutamate + 0.5958 Glycine + 0.001806 glycerol teichoic acid (n=45), linked, unsubstituted + 0.001806 glycerol teichoic acid (n=45), linked, D-ala substituted + 0.001806 glycerol teichoic acid (n=45), linked, glucose substituted + 0.2091 GTP + 34.7965 H2O + 0.092623 L-histidine + 0.28255 L-isoleucine + 0.0078094 potassium + 0.43866 L-leucine + 0.33355 L-lysine + 0.14934 L-methionine + 0.0078094 magnesium + 0.0078094 Mn2+ + 0.0078094 NAD+ + 0.0078094 NADP+ + 0.18056 L-phenylalanine + 0.21543 L-proline + Protein biosynthesis + 0.0078094 Pyridoxal 5-phosphate + 0.0078094 Riboflavin + RNA transcription + 0.2097 L-serine + 0.0078094 sulfate + 0.001885 minor teichoic acid (acetylgalactosamine glucose phosphate, n=30) + 0.24665 L-threonine + 0.055157 L-tryptophan + 0.13425 L-tyrosine + 0.092476 Undecaprenyl diphosphate + 0.14027 UTP + 0.4116 L-valine + 0.0078094 Zinc => 0.092476 Peptidoglycan polymer (n-1 subunits) + 40 ADP + 0.0078094 apoprotein + Produced biomass + 40 H+ + 39.9922 phosphate + 0.6024 Diphosphate  (cytoplasm)